A KEGG organism pathway
Organism: Candidatus Mycoplasma haematolamae (Prokaryotes > Bacteria > Mycoplasmatota > Mycoplasma)
The steps and any description are KEGG's general ones. This genome's genes are matched to them by orthology.
Only part of this genome's gene assignments is listed here.

Reactions
- 3-Phospho-D-glycerate => 3-Phospho-D-glyceroyl phosphate. ATP + 3-Phospho-D-glycerate <=> ADP + 3-Phospho-D-glyceroyl phosphate (R01512, EC 2.7.2.3). Catalysed by phosphoglycerate kinase: pgk (MHLP_04305).
- D-Glyceraldehyde 3-phosphate <=> Glycerone phosphate (R01015, EC 5.3.1.1). Catalysed by triosephosphate isomerase (TIM): MHLP_00185.
- D-Glyceraldehyde 3-phosphate + Glycerone phosphate => D-Fructose 1,6-bisphosphate. D-Fructose 1,6-bisphosphate <=> Glycerone phosphate + D-Glyceraldehyde 3-phosphate (R01068, EC 4.1.2.13). Catalysed by fructose-bisphosphate aldolase, class II: MHLP_02350.
- D-Erythrose 4-phosphate + Glycerone phosphate => Sedoheptulose 1,7-bisphosphate. Sedoheptulose 1,7-bisphosphate <=> Glycerone phosphate + D-Erythrose 4-phosphate (R01829, EC 4.1.2.13). Catalysed by fructose-bisphosphate aldolase, class II: MHLP_02350.

The pathway described above: Carbon fixation in photosynthetic organisms - Candidatus Mycoplasma haematolamae
KEGG pathway mhl00710
Class: Metabolism > Energy metabolism
